# Butanoate metabolism - Peptostreptococcus anaerobius
KEGG pathway panb00650
Organism: Peptostreptococcus anaerobius (Prokaryotes > Bacteria > Clostridia > Peptostreptococcus)
Projected from a reference pathway through KEGG orthologs, so not all of it need apply to this organism.
Only part of this genome's gene assignments is listed here.
Class: Metabolism > Carbohydrate metabolism

## Reactions
Pyruvate => Acetyl-CoA. Acetyl-CoA + Formate <=> CoA + Pyruvate (R00212, EC 2.3.1.54). Catalysed by formate C-acetyltransferase: pflB (M1L67_02705).
Pyruvate => Acetyl-CoA. 2 Reduced ferredoxin + Acetyl-CoA + CO2 + 2 H+ <=> 2 Oxidized ferredoxin + Pyruvate + CoA (R01196, EC 1.2.7.1). Catalysed by pyruvate-ferredoxin/flavodoxin oxidoreductase: nifJ (M1L67_05425).
Butanal => Butanoyl-CoA. Butanal + CoA + NAD+ <=> Butanoyl-CoA + NADH + H+ (R01172, EC 1.2.1.10). Catalysed by acetaldehyde dehydrogenase / alcohol dehydrogenase: adhE (M1L67_09555).
Butanoic acid <=> Butanoylphosphate. ATP + Butanoic acid <=> ADP + Butanoylphosphate (R01688, EC 2.7.2.7). Catalysed by butyrate kinase: buk (M1L67_05940), buk (M1L67_08655).
